EMBL GEMs Geodermatophilus taihuensis DSM 45962, a genome-scale metabolic model of Geodermatophilus taihuensis DSM 45962: subsystems with one or two reactions
The model file names no subsystems; reactions are grouped by the subsystem or pathway that their identifiers have in BiGG, VMH, KEGG or MetaCyc, so a group may be only a fragment of its pathway.

Benzoate degradation
- Coenzyme A + 3-Oxoadipyl-CoA => Acetyl-CoA + Succinyl-CoA in the cytosol. 3-oxoadipyl-CoA thiolase (EC 2.3.1.174), encoded by WP_091553463.1 or WP_091559317.1 or WP_091563482.1.

Aminosugars metabolism
- N-Acetyl-D-glucosamine 6-phosphate <=> N-Acetyl-D-glucosamine 1-phosphate in the cytosol. Phosphoacetylglucosamine mutase (EC 5.4.2.3), encoded by WP_091555317.1.

Propanoate metabolism
- ATP + Coenzyme A + Propionate (n-C3:0) => AMP + Propanoyl-CoA + Diphosphate in the cytosol. Acetyl-CoA synthase (propionate) (EC 6.2.1.17), encoded by WP_091554565.1 or WP_091557591.1.
- ATP + Bicarbonate + Propanoyl-CoA => ADP + H+ + (S)-Methylmalonyl-CoA + Phosphate in the cytosol. Propionyl-CoA carboxylase (EC 6.4.1.3), encoded by (WP_091554698.1 and WP_091554700.1) or (WP_091554698.1 and WP_091555458.1) or (WP_091554700.1 and WP_091561655.1) or (WP_091561661.1 and WP_091563250.1).

Pyruvate Met
- Acetyl phosphate + H2O => Acetate + H+ + Phosphate in the cytosol. Acylphosphatase (2) (EC 3.6.1.7), encoded by WP_091556460.1.

Nucleotides
- DAMP + DATP <=> 2 DADP in the cytosol. Adenylate kinase (d form), encoded by WP_091555292.1.
- ATP + H+ + Sulfate => Adenosine 5'-phosphosulfate + Diphosphate in the cytosol. Sulfate adenylyltransferase (EC 2.7.7.4), encoded by WP_091555036.1 and WP_091556311.1.

Purine synthesis
- Adenosine + GTP => AMP + GDP + H+ in the cytosol. Adenosine kinase, encoded by WP_091562483.1.
- Adenosine + DGTP => AMP + DGDP + H+ in the cytosol. Adenosine kinase, encoded by WP_091562483.1.

IMP Biosynthesis
- 5-amino-1-(5-phospho-D-ribosyl)imidazole + CO2 <=> 5-amino-1-(5-phospho-D-ribosyl)imidazole-4-carboxylate + H+ in the cytosol. Phosphoribosylaminoimidazole carboxylase (EC 4.1.1.21), encoded by (WP_091555471.1 and WP_091555547.1) or (WP_091555471.1 and WP_091556388.1).

Ubiquinone Biosynthesis
- 2-Demethylmenaquinone 8 + S-Adenosyl-L-methionine + H+ => S-Adenosyl-L-homocysteine + Menaquinol 8 in the cytosol. S-adenosylmethione:2-demthylmenaquinone methyltransferase (menaquinone 8), encoded by WP_091555175.1.

beta-Alanine metabolism
- Beta-Alanine + Pyruvate <=> L-Alanine + Malonate semialdehyde in the cytosol. B alanine pyruvate aminotransferase (EC 2.6.1.18), no gene assigned.

ATP-driven transport
- ATP [cytosol] + H2O [cytosol] + L-Arginine [extracellular space] => ADP [cytosol] + L-Arginine [cytosol] + H+ [cytosol] + Phosphate [cytosol]. L-arginine transport via ABC system (EC 3.6.3.21), encoded by WP_091558028.1 and WP_091561006.1 and WP_091562119.1.

Glycine, serine and threonine metabolism
- Betaine aldehyde + H2O + Nicotinamide adenine dinucleotide => Glycine betaine + 2 H+ + Nicotinamide adenine dinucleotide - reduced in the cytosol. Betaine-aldehyde dehydrogenase (EC 1.2.1.8), encoded by WP_091554005.1 or WP_091554467.1 or WP_091559205.1 or WP_091564187.1.
- Glycine + H+ + Lipoylprotein => CO2 + S Aminomethyldihydrolipoylprotein in the cytosol. Glycine-cleavage complex (EC 1.4.4.2), encoded by WP_091560808.1.

Alternate Carbon and Nitrogen source, Amines and Polyamines Metabolism
- Betaine aldehyde + H2O + Nicotinamide adenine dinucleotide phosphate => Glycine betaine + 2 H+ + Nicotinamide adenine dinucleotide phosphate - reduced in the cytosol. Betaine-aldehyde dehydrogenase (EC 1.2.1.8), encoded by WP_091554005.1 or WP_091554467.1 or WP_091559205.1 or WP_091564187.1.

Aromatic Compound degradation
- H2O + Nicotinamide adenine dinucleotide + Benzaldehyde => 2 H+ + Nicotinamide adenine dinucleotide - reduced + Benzoate in the cytosol. Benzaldehyde dehydrogenase (EC 1.2.1.29), encoded by WP_091564187.1.
- H2O + Nicotinamide adenine dinucleotide + 4-Hydroxybenzaldehyde => 4-Hydroxybenzoate + 2 H+ + Nicotinamide adenine dinucleotide - reduced in the cytosol. VNDH 2 (EC 1.2.1.64), encoded by WP_091564187.1.

Other function
- Choline + Flavin adenine dinucleotide oxidized => Betaine aldehyde + Flavin adenine dinucleotide reduced in the cytosol. Choline dehydrogenase  FAD dependent (EC 1.1.99.1), encoded by WP_091560915.1.

Folate biosynthesis
- Dihydroneopterin => Glycolaldehyde + 2 Amino 4 hydroxy 6 hydroxymethyl 7 8 dihydropteridine in the cytosol. Dihydroneopterin aldolase, no gene assigned.

Phenylacetyl-CoA pathway
- Coenzyme A + 2 H2O + 1,2-Dihydroxy-1,2-dihydrophenylacetyl-CoA => (3S)-3-Hydroxyadipyl-CoA + Acetyl-CoA + H+ + H2 in the cytosol. 1,2-Dihydroxy-1,2-dihydrophenylacetyl-CoA Hydratase/Isomerase/Ketothiolase complex, encoded by (WP_091561565.1 and WP_091561937.1 and WP_091563482.1) or (WP_091561565.1 and WP_091563482.1 and WP_091563854.1).

Riboflavin metabolism
- GTP + 3 H2O => Formate + 2 H+ + Diphosphate + 2 5 Diamino 6 hydroxy 4 5 phosphoribosylamino pyrimidine in the cytosol. GTP cyclohydrolase II, encoded by WP_091563392.1 or WP_091563485.1.
- H+ + H2O + 2 5 Diamino 6 hydroxy 4 5 phosphoribosylamino pyrimidine => 5-Amino-6-(5'-phosphoribosylamino)uracil + Ammonium in the cytosol. Diaminohydroxyphosphoribosylaminopyrimidine deaminase, encoded by WP_091563390.1.

Fructose and mannose metabolism
- D-Fructose 1-phosphate <=> Dihydroxyacetone phosphate + D-Glyceraldehyde in the cytosol. D Fructose 1 phosphate D glyceraldehyde 3 phosphate lyase (EC 4.1.2.13), encoded by WP_091559158.1.
- Nicotinamide adenine dinucleotide + D-Sorbitol => D-Fructose + H+ + Nicotinamide adenine dinucleotide - reduced in the cytosol. D sorbitol dehydrogenase  D fructose producing (EC 1.1.1.15), encoded by WP_091554474.1.

Respiratory chain
- Nicotinamide adenine dinucleotide phosphate + Reduced ferredoxin <=> H+ + Nicotinamide adenine dinucleotide phosphate - reduced + Oxidized ferredoxin in the cytosol. FRDO (EC 1.18.1.2), encoded by WP_091555210.1 and WP_091556350.1.

One carbon pool by folate
- 5,6,7,8-Tetrahydrofolate + S Aminomethyldihydrolipoylprotein => 5,10-Methylenetetrahydrofolate + Ammonium + Dihydrolipolprotein in the cytosol. Glycine cleavage complex (EC 2.1.2.10), encoded by WP_091560479.1 or WP_091562305.1.

Membrane Metabolism
- 5 L Glutamyl L alanine => L-Alanine + 5-Oxoproline in the cytosol. GGLUCT2, no gene assigned.

Glucan Metabolism
- 3 H2O + Beta-1,3/1,4-glucan (Barley, n=4, Glc beta1->3,4 Glc) => 4 D-Glucose in the cytosol. Glucan hydrolysis by beta-1,4- and beta-1,3 glucosidase, encoded by WP_091563735.1.
- 5 H2O + Beta-1,3/1,4-glucan (Barley, n=6, Glc beta1->3,4 Glc) => 6 D-Glucose in the cytosol. Glucan hydrolysis by beta-1,4- and beta-1,3 glucosidase, encoded by WP_091563735.1.

Glutamate metabolism
- L-Glutamate + H2O + Nicotinamide adenine dinucleotide => 2-Oxoglutarate + H+ + Nicotinamide adenine dinucleotide - reduced + Ammonium in the cytosol. Glutamate dehydrogenase  NAD (EC 1.4.1.4), encoded by WP_091553947.1.
- 2-Oxoglutarate + L-Glutamine + H+ + Nicotinamide adenine dinucleotide phosphate - reduced => 2 L-Glutamate + Nicotinamide adenine dinucleotide phosphate in the cytosol. Glutamate synthase (NADPH) (EC 1.4.1.13), encoded by WP_091562693.1 and WP_091563354.1.

Glyoxylate and dicarboxylate metabolism
- Glycolate + O2 => Glyoxylate + Hydrogen peroxide in the cytosol. Glycolate oxidase (EC 1.1.3.15), encoded by WP_091554802.1 or WP_091564065.1.
- Glyoxylate + H2O + Nicotinamide adenine dinucleotide => 2 H+ + Nicotinamide adenine dinucleotide - reduced + Oxalate in the cytosol. Glyoxylate oxidase, encoded by WP_091555422.1.

Purine metabolism
- Guanosine + H2O => Guanine + D-Ribose in the cytosol. Gnnuc (EC 3.2.2.8), encoded by WP_091553331.1.
- ATP + IDP => ADP + ITP in the cytosol. Nucleoside diphosphate kinase  ATPIDP (EC 2.7.4.6), encoded by WP_091561787.1.

Glutathione metabolism
- 2 Reduced glutathione + Hydrogen peroxide => Oxidized glutathione + 2 H2O in the cytosol. Glutathione peridoxase (EC 1.11.1.9), encoded by WP_091554561.1.
- ATP + 2 H2O + 5-Oxoproline => ADP + L-Glutamate + H+ + Phosphate in the cytosol. 5-Oxoproline amidohydrolase (ATP-hydrolysing) (ir) (EC 3.5.2.9), encoded by WP_091553130.1 or WP_091553134.1.

Tyrosine metabolism
- 2-Hydroxyhepta-2-4-dienedioate <=> 2-Oxohept-3-ene-1,7-dioate in the cytosol. 2-hydroxyhepta-2,4-diene-1,7-dioate isomerase, encoded by WP_091563533.1.

Terpenoid backbone biosynthesis
- Hydroxymethylglutaryl CoA => Acetoacetate + Acetyl-CoA in the cytosol. Hydroxymethylglutaryl-CoA lyase (EC 4.1.3.4), encoded by WP_091556205.1.

Channel-type facilitator
- Potassium [cytosol] + H+ [extracellular space] => H+ [cytosol] + Potassium [extracellular space]. Potassium transport out via proton antiport, encoded by WP_091557666.1 or WP_091557676.1 or WP_091557679.1 or WP_091557683.1.
- Nitrite [cytosol] => Nitrite [extracellular space]. Nitrite transport, extracellular, encoded by WP_091563055.1.

Laminarine Metabolism
- H2O + Laminaribiose => 2 D-Glucose in the cytosol. Laminaribiase, encoded by WP_091563735.1.

Photosynthesis
- H+ + Nicotinamide adenine dinucleotide phosphate - reduced + 0.5 O2 => H2O + Nicotinamide adenine dinucleotide phosphate in the cytosol. Mehler reaction (EC 1.6.3.2), encoded by WP_091553824.1.

Inositol phosphate metabolism
- D-Glucose 6-phosphate => 1D-myo-Inositol 1-phosphate in the cytosol. Myo Inositol 1 phosphate synthase (EC 5.5.1.4), encoded by WP_091553662.1.

1 2 Propanediol Catabolism
- Coenzyme A + Nicotinamide adenine dinucleotide + Propanal <=> H+ + Nicotinamide adenine dinucleotide - reduced + Propanoyl-CoA in the cytosol. Methylmalonate-semialdehyde dehydrogenase (propanol) (EC 1.2.1.87), no gene assigned.

Sugar Metabolism
- Maltoheptaose => Maltooligosyltrehalose in the cytosol. MOTS, encoded by WP_091559722.1.
- H2O + Maltooligosyltrehalose => Maltopentaose + Trehalose in the cytosol. MOTH, encoded by WP_091559710.1.

Wood Ljungadhl Pathway
- H+ + 5,10-Methylenetetrahydrofolate + 2 Nicotinamide adenine dinucleotide - reduced + Ferredoxin (oxidized form 4:2) <=> 5-Methyltetrahydrofolate + 2 Nicotinamide adenine dinucleotide + Ferredoxin (reduced form 4:2) in the cytosol. 5,10-methylenetetrahydrofolate reductase (Ferredoxin) Electron bifurcating, no gene assigned.

Energy Metabolism
- 3 H+ [cytosol] + Nicotinamide adenine dinucleotide - reduced [cytosol] + Ubiquinone [cytosol] => Nicotinamide adenine dinucleotide [cytosol] + 2 H+ [extracellular space] + Ubiquinol [cytosol]. NADH dehydrogenase, encoded by WP_091554982.1.

NAD Metabolism
- ATP + Deamino-NAD+ + L-Glutamine + H2O => AMP + L-Glutamate + H+ + Nicotinamide adenine dinucleotide + Diphosphate in the cytosol. Nicotinate-mononucleotide adenylyltransferase (EC 6.3.5.1), encoded by WP_091558246.1.
- H2O + NMN => Phosphate + N Ribosylnicotinamide C11H15N2O5 in the cytosol. Nicotinamide ribonucleotide phosphohydrolase (EC 3.1.3.5), no gene assigned.

Nicotinate and nicotinamide metabolism
- H+ + Nicotinate + 5-Phospho-alpha-D-ribose 1-diphosphate => Nicotinate D-ribonucleotide + Diphosphate in the cytosol. NAPRTase (EC 2.4.2.11), encoded by WP_091563177.1.

Other
- H+ + Ammonia <=> Ammonium in the cytosol. Ammomnium proton dissociation, spontaneous (no gene).

Biomass and maintenance functions
- ATP + H2O => ADP + H+ + Phosphate in the cytosol. Nucleoside-triphosphatase (ATP) (EC 3.6.4.9), encoded by WP_091554775.1 or WP_091554820.1 or WP_091555671.1 or WP_091560618.1.
- ATP + H2O => ADP + H+ + Phosphate in the cytosol. ATP maintenance requirement (EC 3.6.1.15, 3.6.1.3, 3.6.1.5), spontaneous (no gene).

Photorespiration/Glyoxylate Degredation
- H+ + Oxalate => CO2 + Formate in the cytosol. Oxalate decarboxylase (EC 4.1.1.2), no gene assigned.

Gluconeogenesis
- H+ + Pyruvate + Lipoamide => CO2 + S-Acetyldihydrolipoamide in the cytosol. Pyruvate dehydrogenase (lipoamide) (EC 1.2.4.1), encoded by WP_091554479.1 or (WP_091563560.1 and WP_091563562.1).
- Coenzyme A + S-Acetyldihydrolipoamide <=> Acetyl-CoA + Dihydrolipoamide in the cytosol. Pyruvate dehydrogenase (dihydrolipoamide) reversible (EC 2.3.1.12), encoded by WP_091563738.1.

Phenylalanine metabolism
- H2 + O2 + Phenylacetyl-CoA => 1,2-Dihydroxy-1,2-dihydrophenylacetyl-CoA in the cytosol. Phenylacetyl-CoA oxygenase/reductase, encoded by WP_091561578.1 and WP_091561582.1 and WP_091561585.1 and WP_091563194.1 and WP_091563197.1.

Respiration
- ATP + Diphosphate => ADP + Inorganic triphosphate in the cytosol. Polyphosphate kinase, encoded by WP_091554627.1 or WP_091555879.1.
- ATP + Phosphate => ADP + Diphosphate in the cytosol. Polyphosphate kinase, encoded by WP_091554627.1.

CoA Biosynthesis
- D-4'-Phosphopantothenate + ATP + L-Cysteine => N-((R)-4-Phosphopantothenoyl)-L-cysteine + AMP + H+ + Diphosphate in the cytosol. 4'-Phosphopantothenate:L-cysteine ligase (EC 6.3.2.5), encoded by WP_091562875.1.

Vitamin B6 metabolism
- O2 + Pyridoxine => Hydrogen peroxide + Pyridoxal in the cytosol. Pyridoxine oxidase (EC 1.4.3.5), encoded by WP_091556997.1 or WP_091560351.1.

Pentose and glucuronate interconversions
- ATP + D-Ribulose => ADP + H+ + D-Ribulose 5-phosphate in the cytosol. RBK Dr (EC 2.7.1.16, 2.7.1.47), encoded by WP_091558329.1.

PEP-dependent transporter
- Phosphoenolpyruvate [cytosol] + D-Sorbitol [extracellular space] => Pyruvate [cytosol] + D-Sorbitol 6-phosphate [cytosol]. D-sorbitol transport via PEP:Pyr PTS, no gene assigned.

Secondary transporters
- H+ [extracellular space] + D-Sorbitol [extracellular space] => H+ [cytosol] + D-Sorbitol [cytosol]. D sorbitol transport in via proton symport, no gene assigned.

Cofactor Metabolism
- Isochorismate + Succinic semialdehyde => 2-Succinyl-6-hydroxy-2,4-cyclohexadiene-1-carboxylate + Pyruvate in the cytosol. SHCHCS, encoded by WP_091555173.1.
- Fe2+ + Sirohydrochlorin 2 => 2 H+ + Siroheme in the cytosol. SHCHF2, encoded by WP_091557576.1.

Alanine, aspartate and glutamate metabolism
- Pyruvate + L-Serine <=> L-Alanine + Hydroxypyruvate in the cytosol. Serine-pyruvate aminotransferase (EC 2.6.1.51), no gene assigned.

Oxidoreduction of electron transfer metabolites
- H+ + Nicotinamide adenine dinucleotide phosphate - reduced + Succinyl-CoA <=> Coenzyme A + Nicotinamide adenine dinucleotide phosphate + Succinic semialdehyde in the cytosol. Succinyl-coA reductase (NADPH) (EC 1.2.1.76), encoded by WP_091557804.1.

SUC transport
- ATP [cytosol] + H2O [cytosol] + Sucrose [extracellular space] => ADP [cytosol] + H+ [cytosol] + Phosphate [cytosol] + Sucrose [cytosol]. Sucrose transport in via ABC transport, no gene assigned.

Cofactor and Prosthetic Group Metabolism
- Hydrogen peroxide + Reduced thioredoxin => 2 H2O + Oxidized thioredoxin in the cytosol. Hydrogen peroxide reductase (thioredoxin) (EC 1.11.1.16), encoded by WP_091554561.1 or (WP_091553616.1 and WP_091561503.1) or (WP_091555155.1 and WP_091561503.1).

Thiamine metabolism
- H2O + Thiamin => 4-Amino-5-hydroxymethyl-2-methylpyrimidine + 4-Methyl-5-(2-hydroxyethyl)-thiazole + H+ in the cytosol. Thiaminase (EC 3.5.99.2), encoded by WP_091556114.1.

Tryptophan metabolism
- 2-Oxoglutarate + L-Tryptophan <=> L-Glutamate + Indolepyruvate in the cytosol. Tryptophan transaminase (EC 2.6.1.27), encoded by WP_091553610.1 or WP_091556595.1 or WP_091558756.1.

Aminosugar metabolism
- H2O + UDP-N-acetyl-D-glucosamine => N-Acetyl-D-mannosamine + H+ + UDP in the cytosol. UDP-N-acetyl-D-glucosamine 2-epimerase (Hydrolysis) (EC 5.1.3.7), encoded by WP_091557141.1.

UREA CYCLE
- 2 H+ + H2O + Urea => CO2 + 2 Ammonium in the cytosol. Urease (EC 3.5.1.5), encoded by WP_091558483.1 and WP_091558486.1 and WP_091558488.1.